Exopolysaccharide biosynthesis - Spirosoma foliorum
KEGG pathway sfol00543
Organism: Spirosoma foliorum (Prokaryotes > Bacteria > Bacteroidota > Spirosoma)
Derived from the reference map by orthology, which does not show that the pathway is active here.
Class: Metabolism > Glycan biosynthesis and metabolism

Extracellular polysaccharides or exopolysaccharides (EPS) are diverse macromolecules synthesized by microorganisms and secreted into the surrounding environment. Major parts of biofilms for bacterial communities are formed by exopolysaccharides, such as colonic acid, alginate, Psl polysaccharide, poly-N-acetyl-glucosamine and vibrio polysaccharide. Other examples of EPSs include amylovoran and stewartan in plant-pathogenic bacteria, as well as industrially used xanthan.

Genes
* H3H32_03215: WcaI family glycosyltransferase [K03208]
* H3H32_03205: putative colanic acid biosynthesis acetyltransferase [K03818; EC 2.3.1.-]
* wcaF (H3H32_14340): colanic acid biosynthesis acetyltransferase WcaF [K03818; EC 2.3.1.-]
* H3H32_14350: undecaprenyl/decaprenyl-phosphate alpha-N-acetylglucosaminyl 1-phosphate transferase [K02851; EC 2.7.8.33, 2.7.8.35]
* H3H32_19400: MBOAT family protein [K19294]
* H3H32_31085: MBOAT family protein [K19294]
* H3H32_31105: MBOAT family protein [K19294]
* H3H32_14690: serine acetyltransferase [K00640; EC 2.3.1.30]
